Peptidoglycan biosynthesis in Intrasporangium oryzae NRRL B-24470

Class: Cell wall biogenesis. Proteins placed by automatic annotation (unreviewed entries).

Member: D-alanine--D-alanine ligase (EC 6.3.2.4). Genes: ddl (N865_17930, W9G2E9), ddl (N865_03820, W9GA60)
  2 D-alanine + ATP = D-alanyl-D-alanine + ADP + phosphate + H(+) [RHEA:11224]
Member: UDP-N-acetylmuramate dehydrogenase (EC 1.3.1.98). Genes: murB (N865_03495, W9GA08)
  UDP-N-acetyl-alpha-D-muramate + NADP(+) = UDP-N-acetyl-3-O-(1-carboxyvinyl)-alpha-D-glucosamine + NADPH + H(+) [RHEA:12248]
Member: UDP-N-acetylmuramoyl-L-alanine--D-glutamate ligase (EC 6.3.2.9). Genes: murD (N865_20800, W9G7E4)
  UDP-N-acetyl-alpha-D-muramoyl-L-alanine + D-glutamate + ATP = UDP-N-acetyl-alpha-D-muramoyl-L-alanyl-D-glutamate + ADP + phosphate + H(+) [RHEA:16429]
Member: UDP-N-acetylglucosamine 1-carboxyvinyltransferase (EC 2.5.1.7). Genes: murA (N865_06780, W9G8A9)
  phosphoenolpyruvate + UDP-N-acetyl-alpha-D-glucosamine = UDP-N-acetyl-3-O-(1-carboxyvinyl)-alpha-D-glucosamine + phosphate [RHEA:18681]
Member: UDP-N-acetylmuramate--L-alanine ligase (EC 6.3.2.8). Genes: murC (N865_20785, W9G122)
  UDP-N-acetyl-alpha-D-muramate + L-alanine + ATP = UDP-N-acetyl-alpha-D-muramoyl-L-alanine + ADP + phosphate + H(+) [RHEA:23372]
Member: UDP-N-acetylmuramoyl-L-alanyl-D-glutamate--2,6-diaminopimelate ligase (EC 6.3.2.13). Genes: murE (N865_20815, W9G3C0)
  UDP-N-acetyl-alpha-D-muramoyl-L-alanyl-D-glutamate + meso-2,6-diaminopimelate + ATP = UDP-N-acetyl-alpha-D-muramoyl-L-alanyl-gamma-D-glutamyl-meso-2,6-diaminopimelate + ADP + phosphate + H(+) [RHEA:23676]
Member: UDP-N-acetylmuramoyl-tripeptide--D-alanyl-D-alanine ligase (EC 6.3.2.10). Genes: murF (N865_20810, W9G127)
  D-alanyl-D-alanine + UDP-N-acetyl-alpha-D-muramoyl-L-alanyl-gamma-D-glutamyl-meso-2,6-diaminopimelate + ATP = UDP-N-acetyl-alpha-D-muramoyl-L-alanyl-gamma-D-glutamyl-meso-2,6-diaminopimeloyl-D-alanyl-D-alanine + ADP + phosphate + H(+) [RHEA:28374]
Member: phospho-N-acetylmuramoyl-pentapeptide-transferase (EC 2.7.8.13). Genes: mraY (N865_20805, W9G1H2)
  UDP-N-acetyl-alpha-D-muramoyl-L-alanyl-gamma-D-glutamyl-meso-2,6-diaminopimeloyl-D-alanyl-D-alanine + di-trans,octa-cis-undecaprenyl phosphate = di-trans,octa-cis-undecaprenyl diphospho-N-acetyl-alpha-D-muramoyl-L-alanyl-D-glutamyl-meso-2,6-diaminopimeloyl-D-alanyl-D-alanine + UMP [RHEA:28386]
Member: undecaprenyldiphospho-muramoylpentapeptide beta-N-acetylglucosaminyltransferase (EC 2.4.1.227). Genes: murG (N865_20790, W9G3B4)
  di-trans,octa-cis-undecaprenyl diphospho-N-acetyl-alpha-D-muramoyl-L-alanyl-D-glutamyl-meso-2,6-diaminopimeloyl-D-alanyl-D-alanine + UDP-N-acetyl-alpha-D-glucosamine = di-trans,octa-cis-undecaprenyl diphospho-[N-acetyl-alpha-D-glucosaminyl-(1->4)]-N-acetyl-alpha-D-muramoyl-L-alanyl-D-glutamyl-meso-2,6-diaminopimeloyl-D-alanyl-D-alanine + UDP + H(+) [RHEA:31227]
Other members. Genes: N865_13800 (W9G7C4), N865_06570 (W9G874)
